Acetyl-CoA biosynthesis in Serpentinimonas raichei

Class: Metabolic intermediate biosynthesis. Proteins placed by automatic annotation (unreviewed entries).

Sub-pathway: acetyl-CoA from acetate
Step 1 of 2: acetate kinase (EC 2.7.2.1). Genes: ackA (SRAA_2206, A0A060NL22)
  acetate + ATP = acetyl phosphate + ADP [RHEA:11352]
